AGORA2 Blautia wexlerae ERR1022377: Nucleotide salvage pathway
Organism: Blautia wexlerae ERR1022377
4 reactions and 3 genes.

1. Adenine Phosphoribosyltransferase, EC 2.4.2.7, 2.4.2.8
   Adenine + 5-Phospho-alpha-D-ribose 1-diphosphate -> AMP + Diphosphate  (cytosol)
   Genes: ERR1022377.contigs.RAST.CDS.3029

2. Guanine Phosphoribosyltransferase, EC 2.4.2.22, 2.4.2.7, 2.4.2.8
   Guanine + 5-Phospho-alpha-D-ribose 1-diphosphate -> GMP + Diphosphate  (cytosol)
   Genes: ERR1022377.contigs.RAST.CDS.551

3. Hypoxanthine Phosphoribosyltransferase (Hypoxanthine), EC 2.4.2.8
   Hypoxanthine + 5-Phospho-alpha-D-ribose 1-diphosphate -> IMP + Diphosphate  (cytosol)
   Genes: ERR1022377.contigs.RAST.CDS.551

4. uracil phosphoribosyltransferase, EC 2.4.2.9
   5-Phospho-alpha-D-ribose 1-diphosphate + uracil -> Diphosphate + UMP  (cytosol)
   Genes: unknown gene and ERR1022377.contigs.RAST.CDS.159

Genes: ERR1022377.contigs.RAST.CDS.3029, ERR1022377.contigs.RAST.CDS.551, ERR1022377.contigs.RAST.CDS.159